Biotin biosynthesis in Evansella cellulosilytica DSM 2522

Class: Cofactor biosynthesis. Proteins placed by automatic annotation (unreviewed entries).

Member: 8-amino-7-oxononanoate synthase (EC 2.3.1.47). Genes: Bcell_2422 (E6TS25)
  6-carboxyhexanoyl-[ACP] + L-alanine + H(+) = (8S)-8-amino-7-oxononanoate + holo-[ACP] + CO2 [RHEA:42288]
